Hexose metabolism in Kitasatospora setae KM-6054

Class: Carbohydrate metabolism. Proteins placed by automatic annotation (unreviewed entries).

Member: aldose 1-epimerase (EC 5.1.3.3). Genes: galM2 (KSE_17250, E4N8L8), galM1 (KSE_74180, E4NJM5)
  alpha-D-glucose = beta-D-glucose [RHEA:10264]
